Tricarboxylic acid cycle in Candidatus Methanomassiliicoccus intestinalis Issoire-Mx1

Class: Carbohydrate metabolism. Proteins placed by automatic annotation (unreviewed entries).

Sub-pathway: isocitrate from oxaloacetate
Step 1 of 2: citrate synthase (unknown stereospecificity) (EC 2.3.3.16); citrate (Si)-synthase (EC 2.3.3.1). Genes: MMINT_18640 (R9TBT1)
  oxaloacetate + acetyl-CoA + H2O = citrate + CoA + H(+) [RHEA:16845]
